Glycerophospholipid metabolism in Vagococcus zengguangii

Class: Membrane lipid metabolism. Proteins placed by automatic annotation (unreviewed entries).

Member: glycerol-3-phosphate dehydrogenase [NAD(P)(+)] (EC 1.1.1.94); glycerol-3-phosphate dehydrogenase (NAD(+)) (EC 1.1.1.8). Genes: gpsA (FA707_04240, A0A4D7CQ77)
  sn-glycerol 3-phosphate + NAD(+) = dihydroxyacetone phosphate + NADH + H(+) [RHEA:11092]
  sn-glycerol 3-phosphate + NADP(+) = dihydroxyacetone phosphate + NADPH + H(+) [RHEA:11096]
